DTDP-L-rhamnose biosynthesis in Methylobacterium nonmethylotrophicum

Class: Carbohydrate biosynthesis. Proteins placed by automatic annotation (unreviewed entries).

Member: dTDP-4-dehydrorhamnose 3,5-epimerase (EC 5.1.3.13). Genes: rfbC (EU555_22575, A0A4Z0NL87)
  dTDP-4-dehydro-6-deoxy-alpha-D-glucose = dTDP-4-dehydro-beta-L-rhamnose [RHEA:16969]
Member: dTDP-4-dehydrorhamnose reductase (EC 1.1.1.133). Genes: rfbD (EU555_22565, A0A4Z0NJN2)
  dTDP-beta-L-rhamnose + NADP(+) = dTDP-4-dehydro-beta-L-rhamnose + NADPH + H(+) [RHEA:21796]
